# Folate biosynthesis - Acinetobacter wanghuae
KEGG pathway awg00790
Organism: Acinetobacter wanghuae (Prokaryotes > Bacteria > other Gammaproteobacteria > Acinetobacter)
Projected from a reference pathway through KEGG orthologs, so not all of it need apply to this organism.
Class: Metabolism > Metabolism of cofactors and vitamins

## PreQ1 biosynthesis, GTP => 7-Aminomethyl-7-deazaguanine (module M00988, complete in this genome)
1. GTP => Formamidopyrimidine nucleoside triphosphate. GTP + H2O <=> Formamidopyrimidine nucleoside triphosphate (R00428, EC 3.5.4.16). Catalysed by GTP cyclohydrolase IA: folE (GFH30_04470).
2. Formamidopyrimidine nucleoside triphosphate => 2,5-Diaminopyrimidine nucleoside triphosphate. Formamidopyrimidine nucleoside triphosphate + H2O <=> 2,5-Diaminopyrimidine nucleoside triphosphate + Formate (R05046, EC 3.5.4.16). Catalysed by GTP cyclohydrolase IA: folE.
3. 2,5-Diaminopyrimidine nucleoside triphosphate <=> 2,5-Diamino-6-(5'-triphosphoryl-3',4'-trihydroxy-2'-oxopentyl)-amino-4-oxopyrimidine (R05048, EC 3.5.4.16). Catalysed by GTP cyclohydrolase IA: folE.
4. 2,5-Diamino-6-(5'-triphosphoryl-3',4'-trihydroxy-2'-oxopentyl)-amino-4-oxopyrimidine => 7,8-Dihydroneopterin 3'-triphosphate. 7,8-Dihydroneopterin 3'-triphosphate + H2O <=> 2,5-Diamino-6-(5'-triphosphoryl-3',4'-trihydroxy-2'-oxopentyl)-amino-4-oxopyrimidine (R04639, EC 3.5.4.16). Catalysed by GTP cyclohydrolase IA: folE.
5. 7,8-Dihydroneopterin 3'-triphosphate => 6-Carboxy-5,6,7,8-tetrahydropterin. 7,8-Dihydroneopterin 3'-triphosphate + H2O <=> 6-Carboxy-5,6,7,8-tetrahydropterin + Acetaldehyde + Triphosphate (R09959, EC 4.1.2.50). Catalysed by 6-pyruvoyltetrahydropterin/6-carboxytetrahydropterin synthase: GFH30_07680.
6. 6-Carboxy-5,6,7,8-tetrahydropterin => 7-Carboxy-7-carbaguanine. 6-Carboxy-5,6,7,8-tetrahydropterin <=> 7-Carboxy-7-carbaguanine + Ammonia (R10002, EC 4.3.99.3). Catalysed by 7-carboxy-7-deazaguanine synthase: queE (GFH30_08825).
7. 7-Carboxy-7-carbaguanine => 7-Cyano-7-carbaguanine. 2 ATP + Ammonia + 7-Carboxy-7-carbaguanine <=> 2 AMP + 2 Diphosphate + 7-Cyano-7-carbaguanine (R09978, EC 6.3.4.20). Catalysed by 7-cyano-7-deazaguanine synthase: queC (GFH30_08830).
8. 7-Cyano-7-carbaguanine => 7-Aminomethyl-7-carbaguanine. 7-Aminomethyl-7-carbaguanine + 2 NADP+ <=> 7-Cyano-7-carbaguanine + 2 NADPH + 2 H+ (R07605, EC 1.7.1.13). Catalysed by 7-cyano-7-deazaguanine reductase: queF (GFH30_08620).

## Tetrahydrofolate biosynthesis, GTP => THF (module M00126, partly present)
1. GTP => Formamidopyrimidine nucleoside triphosphate. Reaction R00428 (folE), as in step 1 of module M00988.
2. Formamidopyrimidine nucleoside triphosphate => 2,5-Diaminopyrimidine nucleoside triphosphate. Reaction R05046 (folE), as in step 2 of module M00988.
3. 2,5-Diaminopyrimidine nucleoside triphosphate => 2,5-Diamino-6-(5'-triphosphoryl-3',4'-trihydroxy-2'-oxopentyl)-amino-4-oxopyrimidine. Reaction R05048 (folE), as in step 3 of module M00988.
4. 2,5-Diamino-6-(5'-triphosphoryl-3',4'-trihydroxy-2'-oxopentyl)-amino-4-oxopyrimidine => 7,8-Dihydroneopterin 3'-triphosphate. Reaction R04639 (folE), as in step 4 of module M00988.
5. 7,8-Dihydroneopterin 3'-triphosphate => Dihydroneopterin phosphate. Reaction R04638. No gene is listed for this step.
6. Dihydroneopterin phosphate => 7,8-Dihydroneopterin. Reaction R04621. No gene is listed for this step.
7. 7,8-Dihydroneopterin => 6-(Hydroxymethyl)-7,8-dihydropterin. 7,8-Dihydroneopterin <=> Glycolaldehyde + 6-(Hydroxymethyl)-7,8-dihydropterin (R03504, EC 4.1.2.25). Catalysed by 7,8-dihydroneopterin aldolase/epimerase/oxygenase: folB (GFH30_07310).
8. 6-(Hydroxymethyl)-7,8-dihydropterin => 6-Hydroxymethyl-7,8-dihydropterin diphosphate. ATP + 6-(Hydroxymethyl)-7,8-dihydropterin <=> AMP + 6-Hydroxymethyl-7,8-dihydropterin diphosphate (R03503, EC 2.7.6.3). Catalysed by 2-amino-4-hydroxy-6-hydroxymethyldihydropteridine diphosphokinase: folK (GFH30_02375), GFH30_07305.
9. From the product of step 7: 6-(Hydroxymethyl)-7,8-dihydropterin => Dihydropteroate. 6-(Hydroxymethyl)-7,8-dihydropterin + 4-Aminobenzoate <=> Dihydropteroate + H2O (R03066, EC 2.5.1.15). Catalysed by dihydropteroate synthase: folP (GFH30_09350).
10. From the product of step 8: 6-Hydroxymethyl-7,8-dihydropterin diphosphate => Dihydropteroate. 6-Hydroxymethyl-7,8-dihydropterin diphosphate + 4-Aminobenzoate <=> Diphosphate + Dihydropteroate (R03067, EC 2.5.1.15). Catalysed by dihydropteroate synthase: folP.
11. Dihydropteroate => Dihydrofolate. ATP + Dihydropteroate + L-Glutamate <=> ADP + Orthophosphate + Dihydrofolate (R02237, EC 6.3.2.12, 6.3.2.17). Catalysed by dihydrofolate synthase / folylpolyglutamate synthase: folC (GFH30_10635).
12. Dihydrofolate <=> Tetrahydrofolate. Tetrahydrofolate + NAD+ <=> Dihydrofolate + NADH + H+ (R00936, EC 1.5.1.3). Catalysed by dihydrofolate reductase: GFH30_02005. Alternatively: Tetrahydrofolate + NADP+ <=> Dihydrofolate + NADPH + H+ (R00939, EC 1.5.1.3). Catalysed by dihydrofolate reductase: GFH30_02005.

## Further reactions
  GTP => 2,5-Diamino-6-(5-phospho-D-ribosylamino)pyrimidin-4(3H)-one. GTP + 4 H2O <=> Formate + 2,5-Diamino-6-(5-phospho-D-ribosylamino)pyrimidin-4(3H)-one + 2 Orthophosphate (R00425, EC 3.5.4.25). Catalysed by GTP cyclohydrolase II: ribA (GFH30_11440); 3,4-dihydroxy 2-butanone 4-phosphate synthase / GTP cyclohydrolase II: ribB (GFH30_12750).
  7,8-Dihydroneopterin 3'-triphosphate => 6-Pyruvoyltetrahydropterin. 7,8-Dihydroneopterin 3'-triphosphate <=> 6-Pyruvoyltetrahydropterin + Triphosphate (R04286, EC 4.2.3.12). Catalysed by 6-pyruvoyltetrahydropterin/6-carboxytetrahydropterin synthase: GFH30_07680.
  7,8-Dihydroneopterin => 7,8-Dihydroxanthopterin. 7,8-Dihydroneopterin + Oxygen <=> 7,8-Dihydroxanthopterin + Formate + Glycolaldehyde (R11037, EC 1.13.11.81). Catalysed by 7,8-dihydroneopterin aldolase/epimerase/oxygenase: folB.
  7,8-Dihydroneopterin <=> 7,8-Dihydromonapterin (R11073, EC 5.1.99.8). Catalysed by 7,8-dihydroneopterin aldolase/epimerase/oxygenase: folB.
  Dihydrofolate <=> Folate. Dihydrofolate + NAD+ <=> Folate + NADH + H+ (R02235, EC 1.5.1.3). Catalysed by dihydrofolate reductase: GFH30_02005.
  Folate => Tetrahydrofolate. Tetrahydrofolate + 2 NAD+ <=> Folate + 2 NADH + 2 H+ (R00937, EC 1.5.1.3). Catalysed by dihydrofolate reductase: GFH30_02005.
  Tetrahydrofolate <=> THF-L-glutamate. ATP + Tetrahydrofolate + L-Glutamate <=> ADP + Orthophosphate + THF-L-glutamate (R00942, EC 6.3.2.17). Catalysed by dihydrofolate synthase / folylpolyglutamate synthase: folC.
  Folate => Tetrahydrofolate. Tetrahydrofolate + 2 NADP+ <=> Folate + 2 NADPH + 2 H+ (R00940, EC 1.5.1.3). Catalysed by dihydrofolate reductase: GFH30_02005.
  Dihydrofolate <=> Folate. Dihydrofolate + NADP+ <=> Folate + NADPH + H+ (R02236, EC 1.5.1.3). Catalysed by dihydrofolate reductase: GFH30_02005.
  7,8-Dihydrobiopterin => Tetrahydrobiopterin. Tetrahydrobiopterin + NADP+ <=> 7,8-Dihydrobiopterin + NADPH + H+ (R11765, EC 1.5.1.3). Catalysed by dihydrofolate reductase: GFH30_02005.
  Chorismate => 4-Amino-4-deoxychorismate. Chorismate + L-Glutamine <=> 4-Amino-4-deoxychorismate + L-Glutamate (R01716, EC 2.6.1.85). Catalysed by para-aminobenzoate synthetase component I: pabB (GFH30_02760).
  4-Amino-4-deoxychorismate => 4-Aminobenzoate. 4-Amino-4-deoxychorismate <=> 4-Aminobenzoate + Pyruvate (R05553, EC 4.1.3.38). Catalysed by 4-amino-4-deoxychorismate lyase: pabC (GFH30_08770).
  THF-polyglutamate <=> THF-polyglutamate. ATP + THF-polyglutamate(n) + L-Glutamate <=> ADP + Orthophosphate + THF-polyglutamate(n+1) (R04241, EC 6.3.2.17). Catalysed by dihydrofolate synthase / folylpolyglutamate synthase: folC.

## Modules complete in this genome
  PreQ1 biosynthesis, GTP => 7-Aminomethyl-7-deazaguanine (M00988)
